Pyrimidine biosynthesis in Maribius THAF1

Genome GCF_009363795.1 (Alphaproteobacteria); 10 of 10 orthologous groups present.

- PyrB, Asparta (COG0540; Hte carbamoyltransferase, catalytic subunit): FIU81_RS13970 (WP_124110473.1, 313 aa)
- PyrC, Dihydroorotase (COG0418; EC 3.5.2.3): FIU81_RS05030 (WP_124112401.1, 346 aa)
- AllB, Dihydroorotase (COG0044; EC 3.5.2.3): FIU81_RS06740 (WP_124112794.1, 484 aa), FIU81_RS13960 (WP_124110477.1, 419 aa)
- PyrD, Dihydroorotate dehydrogenase (COG0167; EC 1.3.5.2): FIU81_RS01375 (WP_124111045.1, 346 aa), FIU81_RS07305 (WP_124112541.1, 434 aa)
- PyrE, Orotate phosphoribosyltransferase (COG0461; EC 2.4.2.10): FIU81_RS04675 (WP_124112338.1, 229 aa)
- PyrF, Orotidine-5'-phosphate decarboxylase (COG0284; EC 4.1.1.23): FIU81_RS14510 (WP_124110366.1, 230 aa)
- Adk, Adenylate kinase (COG0563; EC 2.7.4.3): FIU81_RS03010 (WP_124111465.1, 216 aa)
- PyrH, Uridylate kinase (COG0528; EC 2.7.4.22): FIU81_RS09205 (WP_124111824.1, 242 aa)
- Ndk, Nucleoside diphosphate kinase (COG0105; EC 2.7.4.6): FIU81_RS10335 (WP_124111619.1, 140 aa)
- PyrG, CTP synthase (UTP-ammonia lyase) (COG0504; EC 6.3.4.2): FIU81_RS02005 (WP_124110934.1, 547 aa)
